EMBL GEMs Nocardia terpenica IFM 0406: Purine and Pyrimidine Biosynthesis
Organism: Nocardia terpenica IFM 0406
20 reactions and 23 genes.
The model file names no subsystems; reactions are grouped by the subsystem or pathway that their identifiers have in BiGG, VMH, KEGG or MetaCyc, so a group may be only a fragment of its pathway.

reaction | equation | compartment | EC | gene rule | PMID
ADSS: Adenylosuccinate synthase | L-Aspartate + GTP + IMP => N6-(1,2-Dicarboxyethyl)-AMP + GDP + 2 H+ + Phosphate | cytosol | 6.3.4.4 | WP_067595429.1 | -
ADSL1r: Adenylsuccinate lyase | N6-(1,2-Dicarboxyethyl)-AMP <=> AMP + Fumarate | cytosol | 4.3.2.2 | WP_067585148.1 | -
ADSL2r: Adenylosuccinate lyase | (S)-2-[5-Amino-1-(5-phospho-D-ribosyl)imidazole-4-carboxamido]succinate <=> 5-Amino-1-(5-Phospho-D-ribosyl)imidazole-4-carboxamide + Fumarate | cytosol | 4.3.2.2 | WP_067585148.1 | -
AICART: Phosphoribosylaminoimidazolecarboxamide formyltransferase | 10-Formyltetrahydrofolate + 5-Amino-1-(5-Phospho-D-ribosyl)imidazole-4-carboxamide <=> 5-Formamido-1-(5-phospho-D-ribosyl)imidazole-4-carboxamide + 5,6,7,8-Tetrahydrofolate | cytosol | 2.1.2.3 | WP_067593849.1 | -
IMPC: IMP cyclohydrolase | H2O + IMP <=> 5-Formamido-1-(5-phospho-D-ribosyl)imidazole-4-carboxamide | cytosol | 3.5.4.10 | WP_067593849.1 | -
GARFT: Phosphoribosylglycinamide formyltransferase | 10-Formyltetrahydrofolate + N1-(5-Phospho-D-ribosyl)glycinamide <=> N2-Formyl-N1-(5-phospho-D-ribosyl)glycinamide + H+ + 5,6,7,8-Tetrahydrofolate | cytosol | 2.1.2.2 | purN | -
PRFGS: Phosphoribosylformylglycinamidine synthase | ATP + N2-Formyl-N1-(5-phospho-D-ribosyl)glycinamide + L-Glutamine + H2O => ADP + 2-(Formamido)-N1-(5-phospho-D-ribosyl)acetamidine + L-Glutamate + H+ + Phosphate | cytosol | 6.3.5.3 | WP_067580881.1 and WP_067580889.1 | -
PRAIS: Phosphoribosylaminoimidazole synthase | ATP + 2-(Formamido)-N1-(5-phospho-D-ribosyl)acetamidine => ADP + 5-amino-1-(5-phospho-D-ribosyl)imidazole + 2 H+ + Phosphate | cytosol | 6.3.3.1 | WP_067585176.1 | -
ASPCT: Aspartate carbamoyltransferase | L-Aspartate + Carbamoyl phosphate => N-Carbamoyl-L-aspartate + H+ + Phosphate | cytosol | 2.1.3.2 | WP_067588184.1 | -
DHORTS: Dihydroorotase | (S)-Dihydroorotate + H2O <=> N-Carbamoyl-L-aspartate + H+ | cytosol | 3.5.2.3 | WP_067588186.1 | -
CTPS2: CTP synthase (glutamine) | ATP + L-Glutamine + H2O + UTP => ADP + CTP + L-Glutamate + 2 H+ + Phosphate | cytosol | 6.3.4.2 | WP_067591084.1 | -
DHORD2: Dihydoorotic acid dehydrogenase (quinone8) | (S)-Dihydroorotate + Ubiquinone-8 => Orotate + Ubiquinol-8 | cytosol | - | WP_067588885.1 | -
ORPT: Orotate phosphoribosyltransferase | Orotidine 5'-phosphate + Diphosphate <=> Orotate + 5-Phospho-alpha-D-ribose 1-diphosphate | cytosol | 2.4.2.10 | WP_067578755.1 or WP_067583740.1 | -
GLUPRT: Glutamine phosphoribosyldiphosphate amidotransferase | L-Glutamine + H2O + 5-Phospho-alpha-D-ribose 1-diphosphate => L-Glutamate + Diphosphate + 5-Phospho-beta-D-ribosylamine | cytosol | 2.4.2.14 | WP_067580895.1 or WP_067591454.1 | -
PRAGSr: Phosphoribosylglycinamide synthase | ATP + Glycine + 5-Phospho-beta-D-ribosylamine <=> ADP + N1-(5-Phospho-D-ribosyl)glycinamide + H+ + Phosphate | cytosol | 6.3.4.13 | WP_067580754.1 | -
DHORD5: Dihydroorotic acid (menaquinone-8) | (S)-Dihydroorotate + Menaquinone 8 => Menaquinol 8 + Orotate | cytosol | - | WP_067588885.1 | -
IMPD: IMP dehydrogenase | H2O + IMP + NAD+ => H+ + NADH + Xanthosine 5'-phosphate | cytosol | 1.1.1.205 | WP_067580227.1 or (CRH09_RS05980 and WP_067585360.1 and WP_067595958.1) | -
GMPS2: GMP synthase | ATP + L-Glutamine + H2O + Xanthosine 5'-phosphate => AMP + L-Glutamate + GMP + 2 H+ + Diphosphate | cytosol | 6.3.5.2 | WP_067581649.1 | -
OMPDC: Orotidine-5'-phosphate decarboxylase | H+ + Orotidine 5'-phosphate => CO2 + UMP | cytosol | 4.1.1.23 | WP_067583740.1 or WP_067588197.1 | -
PRASCSi: Phosphoribosylaminoimidazolesuccinocarboxamide synthase | 5-amino-1-(5-phospho-D-ribosyl)imidazole-4-carboxylate + L-Aspartate + ATP => (S)-2-[5-Amino-1-(5-phospho-D-ribosyl)imidazole-4-carboxamido]succinate + ADP + H+ + Phosphate | cytosol | 6.3.2.6 | WP_067583619.1 | -

Genes: WP_067585148.1, WP_067595429.1, WP_067593849.1, WP_067588184.1, WP_067591084.1, WP_067588885.1, WP_067588186.1, purN, WP_067580895.1, WP_067591454.1, WP_067581649.1, WP_067580227.1, CRH09_RS05980, WP_067585360.1, WP_067595958.1, WP_067583740.1, WP_067588197.1, WP_067578755.1, WP_067580754.1, WP_067585176.1, WP_067583619.1, WP_067580881.1, WP_067580889.1